A KEGG organism pathway
Organism: Arachis hypogaea (peanut) (Eukaryotes > Plants > Eudicots > Pea family)
Projected from a reference pathway through KEGG orthologs, so not all of it need apply to this organism.

## Genes
* 112696015: ABC transporter A family member 1 [K05643]
* 112755462: ABC transporter A family member 1 isoform X1 [K05643]
* 112751712: ABC transporter B family member 28 isoform X1 [K05657]
* 112802784: ABC transporter B family member 28 isoform X1 [K05657]
* 112695665: ABC transporter B family member 21 [K05658; EC 7.6.2.2]
* 112696389: ABC transporter B family member 13 [K05658; EC 7.6.2.2]
* 112696557: ABC transporter B family member 1 [K05658; EC 7.6.2.2]
* 112697368: ABC transporter B family member 11 isoform X1 [K05658; EC 7.6.2.2]
* 112707230: ABC transporter B family member 11 [K05658; EC 7.6.2.2]
* 112707250: ABC transporter B family member 11 [K05658; EC 7.6.2.2]
* 112710612: ABC transporter B family member 11 [K05658; EC 7.6.2.2]
* 112712304: ABC transporter B family member 20 [K05658; EC 7.6.2.2]
* 112714373: ABC transporter B family member 9-like [K05658; EC 7.6.2.2]
* 112715113: putative multidrug resistance protein [K05658; EC 7.6.2.2]
* 112715771: ABC transporter B family member 14-like [K05658; EC 7.6.2.2]
* 112716328: ABC transporter B family member 15 [K05658; EC 7.6.2.2]
* 112716386: ABC transporter B family member 19 [K05658; EC 7.6.2.2]
* 112722706: ABC transporter B family member 11 [K05658; EC 7.6.2.2]
* 112722707: ABC transporter B family member 11 [K05658; EC 7.6.2.2]
* 112728947: ABC transporter B family member 1-like [K05658; EC 7.6.2.2]
* 112736354: ABC transporter B family member 11 [K05658; EC 7.6.2.2]
* 112737810: putative multidrug resistance protein [K05658; EC 7.6.2.2]
* 112743798: ABC transporter B family member 15 [K05658; EC 7.6.2.2]
* 112744851: ABC transporter B family member 6-like [K05658; EC 7.6.2.2]
* 112747421: ABC transporter B family member 2-like [K05658; EC 7.6.2.2]
* 112751267: putative ABC transporter B family member 8 [K05658; EC 7.6.2.2]
* 112754189: ABC transporter B family member 1 [K05658; EC 7.6.2.2]
* 112754301: ABC transporter B family member 13 [K05658; EC 7.6.2.2]
* 112755278: ABC transporter B family member 11 [K05658; EC 7.6.2.2]
* 112759018: ABC transporter B family member 21 [K05658; EC 7.6.2.2]
* 112760130: ABC transporter B family member 1-like [K05658; EC 7.6.2.2]
* 112776495: ABC transporter B family member 11 [K05658; EC 7.6.2.2]
* 112777174: ABC transporter B family member 20 [K05658; EC 7.6.2.2]
* 112777617: ABC transporter B family member 10-like [K05658; EC 7.6.2.2]
* 112782338: ABC transporter B family member 18-like [K05658; EC 7.6.2.2]
* 112782642: ABC transporter B family member 15 [K05658; EC 7.6.2.2]
* 112784463: ABC transporter B family member 19 [K05658; EC 7.6.2.2]
* 112784782: ABC transporter B family member 2 [K05658; EC 7.6.2.2]
* 112784985: ABC transporter B family member 13-like [K05658; EC 7.6.2.2]
* 112785010: ABC transporter B family member 9-like [K05658; EC 7.6.2.2]
* 112789942: putative multidrug resistance protein [K05658; EC 7.6.2.2]
* 112792793: ABC transporter B family member 11-like [K05658; EC 7.6.2.2]
* 112797141: ABC transporter B family member 15 [K05658; EC 7.6.2.2]
* 112798140: ABC transporter B family member 6-like [K05658; EC 7.6.2.2]
* 112798150: ABC transporter B family member 2 [K05658; EC 7.6.2.2]
* 112800034: ABC transporter B family member 2-like [K05658; EC 7.6.2.2]
* 112802082: putative ABC transporter B family member 8 [K05658; EC 7.6.2.2]
* 112802083: putative ABC transporter B family member 8 [K05658; EC 7.6.2.2]
* 112702660: ABC transporter B family member 25, mitochondrial [K05662]
* 112764477: ABC transporter B family member 25, mitochondrial [K05662]
* 112695801: ABC transporter C family member 4 [K05666]
* 112701856: ABC transporter C family member 3-like isoform X1 [K05666]
* 112701857: ABC transporter C family member 3 [K05666]
* 112701861: ABC transporter C family member 3 [K05666]
* 112712414: ABC transporter C family member 10 [K05666]
* 112712418: ABC transporter C family member 10 [K05666]
* 112720165: ABC transporter C family member 3 isoform X1 [K05666]
* 112720168: ABC transporter C family member 3 isoform X1 [K05666]
* 112728521: ABC transporter C family member 4 [K05666]
* 112751879: ABC transporter C family member 10 isoform X1 [K05666]
* 112755826: ABC transporter C family member 4 [K05666]
* 112756394: ABC transporter C family member 4 [K05666]
* 112764255: ABC transporter C family member 3 [K05666]
* 112765544: ABC transporter C family member 3-like [K05666]
* 112765545: ABC transporter C family member 3 isoform X2 [K05666]
* 112775359: ABC transporter C family member 10 isoform X1 [K05666]
* 112775360: ABC transporter C family member 10 [K05666]
* 112790829: ABC transporter C family member 3 [K05666]
* 112802949: ABC transporter C family member 10 isoform X1 [K05666]
* 112707450: ABC transporter C family member 13 isoform X1 [K05674]
* 112770663: ABC transporter C family member 13 isoform X2 [K05674]
* 112696454: ABC transporter G family member 20-like [K05681]
* 112701809: ABC transporter G family member 26 [K05681]
* 112703624: ABC transporter G family member 10-like [K05681]
* 112707373: ABC transporter G family member 9 [K05681]
* 112711068: ABC transporter G family member 11 [K05681]
* 112711604: ABC transporter G family member 8 [K05681]
* 112711989: ABC transporter G family member 7 [K05681]
* 112712332: ABC transporter G family member 6 [K05681]
* 112712534: ABC transporter G family member 25 [K05681]
* 112712696: ABC transporter G family member 21 [K05681]
* 112715942: ABC transporter G family member 5-like [K05681]
* 112716562: ABC transporter G family member 22 isoform X1 [K05681]
* 112720116: ABC transporter G family member 26-like [K05681]
* 112728694: ABC transporter G family member 22 isoform X1 [K05681]
* 112733070: ABC transporter G family member 5-like [K05681]
* 112733439: ABC transporter G family member 9 [K05681]
* 112734406: ABC transporter G family member 11-like [K05681]
* 112734408: ABC transporter G family member 11 [K05681]
* 112734409: ABC transporter G family member 11 isoform X1 [K05681]
* 112734411: ABC transporter G family member 11 [K05681]
* 112735611: ABC transporter G family member 11-like [K05681]
* 112735615: ABC transporter G family member 11 [K05681]
* 112737192: ABC transporter G family member 15 [K05681]
* 112737193: ABC transporter G family member 15 [K05681]
* 112740812: ABC transporter G family member 23 [K05681]
* 112744004: ABC transporter G family member 9 [K05681]
* 112747372: ABC transporter G family member 6-like [K05681]
* 112747595: ABC transporter G family member 14-like [K05681]
* 112750932: ABC transporter G family member 17 [K05681]
* 112751634: ABC transporter G family member 11 [K05681]
* 112757210: ABC transporter G family member 22 isoform X1 [K05681]
* 112758352: ABC transporter G family member 17-like [K05681]
* 112758986: ABC transporter G family member 20 [K05681]
* 112766445: ABC transporter G family member 26 [K05681]
* 112771386: ABC transporter G family member 10-like [K05681]
* 112773052: ABC transporter G family member 9 [K05681]
* 112776095: ABC transporter G family member 7 [K05681]
* 112776114: ABC transporter G family member 8 [K05681]
* 112776466: ABC transporter G family member 21 [K05681]
* 112776634: ABC transporter G family member 25 [K05681]
* 112777181: ABC transporter G family member 6 [K05681]
* 112779342: ABC transporter G family member 11 isoform X1 [K05681]
* 112783259: ABC transporter G family member 22 isoform X1 [K05681]
* 112783599: ABC transporter G family member 11-like [K05681]
* 112783612: ABC transporter G family member 11 [K05681]
* 112785236: ABC transporter G family member 5-like [K05681]
* 112789266: ABC transporter G family member 15 [K05681]
* 112789267: ABC transporter G family member 15 [K05681]
* 112791102: ABC transporter G family member 5 [K05681]
* 112791427: ABC transporter G family member 9 [K05681]
* 112792224: ABC transporter G family member 11 isoform X1 [K05681]
* 112795536: ABC transporter G family member 23 [K05681]
* 112797362: ABC transporter G family member 9 [K05681]
* 112799986: ABC transporter G family member 6-like [K05681]
* 112800200: ABC transporter G family member 14-like [K05681]
* 112801741: ABC transporter G family member 11 [K05681]
* 112802356: ABC transporter G family member 17 [K05681]
* 114924102: ABC transporter G family member 11-like [K05681]
* 114927436: ABC transporter G family member 11-like [K05681]
* 112695151: pleiotropic drug resistance protein 1 isoform X1 [K08711]
* 112695152: pleiotropic drug resistance protein 1 [K08711]
* 112696666: LOW QUALITY PROTEIN: pleiotropic drug resistance protein 2-like [K08711]
* 112697454: pleiotropic drug resistance protein 1 [K08711]
* 112697589: pleiotropic drug resistance protein 1 [K08711]
* 112702885: ABC transporter G family member 31 [K08711]
* 112703099: ABC transporter G family member 29 [K08711]
* 112703100: ABC transporter G family member 36 [K08711]
* 112703712: pleiotropic drug resistance protein 1 [K08711]
* 112703713: pleiotropic drug resistance protein 1 [K08711]
* 112707401: pleiotropic drug resistance protein 3 [K08711]
* 112707414: pleiotropic drug resistance protein 3 [K08711]
* 112707421: pleiotropic drug resistance protein 3 [K08711]
* 112707853: pleiotropic drug resistance protein 1 [K08711]
* 112708321: ABC transporter G family member 32 [K08711]
* 112709812: pleiotropic drug resistance protein 1 [K08711]
* 112709813: pleiotropic drug resistance protein 1-like isoform X1 [K08711]
* 112709958: ABC transporter G family member 36 [K08711]
* 112711561: pleiotropic drug resistance protein 2 [K08711]
* 112719678: ABC transporter G family member 32 isoform X1 [K08711]
* 112722672: pleiotropic drug resistance protein 3 [K08711]
* 112722682: pleiotropic drug resistance protein 3 isoform X1 [K08711]
* 112722683: pleiotropic drug resistance protein 3 [K08711]
* 112722684: pleiotropic drug resistance protein 3 isoform X1 [K08711]
* 112738247: ABC transporter G family member 32 [K08711]
* 112754477: pleiotropic drug resistance protein 2 [K08711]
* 112755668: pleiotropic drug resistance protein 1 [K08711]
* 112758799: pleiotropic drug resistance protein 1 isoform X1 [K08711]
* 112758800: pleiotropic drug resistance protein 1 [K08711]
* 112766857: ABC transporter G family member 31 [K08711]
* 112769380: pleiotropic drug resistance protein 1 [K08711]
* 112771282: pleiotropic drug resistance protein 1 [K08711]
* 112772368: pleiotropic drug resistance protein 1 [K08711]
* 112773047: ABC transporter G family member 36 [K08711]
* 112773048: ABC transporter G family member 29 [K08711]
* 112775257: ABC transporter G family member 36 [K08711]
* 112775459: pleiotropic drug resistance protein 2 [K08711]
* 112777273: pleiotropic drug resistance protein 1-like isoform X1 [K08711]
* 112779618: pleiotropic drug resistance protein 1 [K08711]
* 112715182: ABC transporter D family member 1 [K25819; EC 7.6.2.4]
* 112734397: ABC transporter D family member 1 isoform X1 [K25819; EC 7.6.2.4]
* 112783718: ABC transporter D family member 1 [K25819; EC 7.6.2.4]
* 112792218: ABC transporter D family member 1 isoform X1 [K25819; EC 7.6.2.4]

The pathway described above: ABC transporters - Arachis hypogaea (peanut)
KEGG pathway ahf02010
Class: Environmental Information Processing > Membrane transport

The ATP-binding cassette (ABC) transporters form one of the largest known protein families, and are widespread in bacteria, archaea, and eukaryotes. They couple ATP hydrolysis to active transport of a wide variety of substrates such as ions, sugars, lipids, sterols, peptides, proteins, and drugs. The structure of a prokaryotic ABC transporter usually consists of three components; typically two integral membrane proteins each having six transmembrane segments, two peripheral proteins that bind and hydrolyze ATP, and a periplasmic (or lipoprotein) substrate-binding protein. Many of the genes for the three components form operons as in fact observed in many bacterial and archaeal genomes. On the other hand, in a typical eukaryotic ABC transporter, the membrane spanning protein and the ATP-binding protein are fused, forming a multi-domain protein with the membrane-spanning domain (MSD) and the nucleotide-binding domain (NBD).
